# RNA processing > pre-mRNA splicing > U12-type-intron-specific minor spliceosome > U11/U12 small nuclear ribonucleoprotein particle (snRNP) > protein factor (U11/U12-20K)

Organism: Physcomitrium patens
Source: MapMan bin assignment (PLAZA 5.0)

Genes assigned to this bin (1):
- LOC112295380 (zinc finger CCCH domain-containing protein 3)

Identifier: 16.2.4.2.1
Parent bin: RNA processing > pre-mRNA splicing > U12-type-intron-specific minor spliceosome > U11/U12 small nuclear ribonucleoprotein particle (snRNP)
